Myo-inositol degradation into D-glucuronate in Lasiodiplodia theobromae

Class: Polyol metabolism. Proteins placed by automatic annotation (unreviewed entries).

Sub-pathway: D-glucuronate from myo-inositol
Step 1 of 1: inositol oxygenase (EC 1.13.99.1). Genes: MIOX1 (DBV05_g2164, A0A5N5DQW6)
  myo-inositol + O2 = D-glucuronate + H2O + H(+) [RHEA:23696]
